Lipid metabolism > glycerolipid biosynthesis > phosphatidylethanolamine > CDP-ethanolamine pathway > aminoalcohol phosphotransferase
Triticum dicoccoides, MapMan bin assignment (PLAZA 5.0)

Identifier: 5.2.4.1.4
Parent bin: Lipid metabolism > glycerolipid biosynthesis > phosphatidylethanolamine > CDP-ethanolamine pathway

Genes assigned to this bin (4):
LOC119322749, TRIDC6AG008890, LOC119337067, TRIDC7AG020500
